Cyanoamino acid metabolism - Halococcus dombrowskii
KEGG pathway hdo00460
Organism: Halococcus dombrowskii (Prokaryotes > Archaea > Methanobacteriota > Halococcus)
The steps and any description are KEGG's general ones. This genome's genes are matched to them by orthology.
Class: Metabolism > Metabolism of other amino acids

Reactions:
  alpha-Aminopropiononitrile => Alanine. alpha-Aminopropiononitrile + 2 H2O <=> Alanine + Ammonia (R03542, EC 3.5.5.1). Catalysed by nitrilase: MUK72_16230.
  gamma-Amino-gamma-cyanobutanoate => Glutamate. gamma-Amino-gamma-cyanobutanoate + 2 H2O <=> Glutamate + Ammonia (R01887, EC 3.5.5.1). Catalysed by nitrilase: MUK72_16230.
  L-Asparagine => L-Aspartate. L-Asparagine + H2O <=> L-Aspartate + Ammonia (R00485, EC 3.5.1.1). Catalysed by L-asparaginase: MUK72_04560; L-asparaginase / beta-aspartyl-peptidase: MUK72_12705.
  3-Cyano-L-alanine => gamma-Glutamyl-beta-cyanoalanine. 3-Cyano-L-alanine + L-Glutamate <=> gamma-Glutamyl-beta-cyanoalanine + H2O (R03970, EC 2.3.2.2). Catalysed by gamma-glutamyltranspeptidase / glutathione hydrolase: ggt (MUK72_01925), ggt (MUK72_07615).
  3-Aminopropiononitrile => gamma-Glutamyl-beta-aminopropiononitrile. 3-Aminopropiononitrile + L-Glutamate <=> gamma-Glutamyl-beta-aminopropiononitrile + H2O (R03971, EC 2.3.2.2). Catalysed by gamma-glutamyltranspeptidase / glutathione hydrolase: ggt.
  Glycine <=> L-Serine. 5,10-Methylenetetrahydrofolate + Glycine + H2O <=> Tetrahydrofolate + L-Serine (R00945, EC 2.1.2.1). Catalysed by glycine hydroxymethyltransferase: MUK72_08595.
